# OMG
Organism: Callithrix jacchus

Receptors in cell-cell communication lists:
- LINGO1: listed by ConnectomeDB2025; inferred from the human pair; PMID 14966521
- PTPRD: listed by ConnectomeDB2025; inferred from the human pair; PMID 36178190
- PTPRF: listed by ConnectomeDB2025; inferred from the human pair; PMID 36178190
- PTPRS: listed by ConnectomeDB2025; inferred from the human pair; PMID 36178190
- PTPRU: listed by ConnectomeDB2025; inferred from the human pair; PMID 36178190
- RTN4R: listed by ConnectomeDB2025; inferred from the human pair; PMID 12068310, 12839991
- RTN4RL1: listed by ConnectomeDB2025; inferred from the human pair; PMID 12068310